A KEGG organism pathway
Organism: Castellaniella defragrans (Prokaryotes > Bacteria > Betaproteobacteria > Castellaniella)
The steps and any description are KEGG's general ones. This genome's genes are matched to them by orthology.

[Reactions]
* Palmitoyl-CoA => Hexadecanoic acid. Palmitoyl-CoA + H2O <=> CoA + Hexadecanoic acid (R01274, EC 3.1.2.-). Catalysed by acyl-CoA thioesterase: BN940_16641.
* Stearoyl-CoA => Oleoyl-CoA. Stearoyl-CoA + 2 Ferrocytochrome b5 + Oxygen + 2 H+ <=> Oleoyl-CoA + 2 Ferricytochrome b5 + 2 H2O (R02222, EC 1.14.19.1). Catalysed by stearoyl-CoA desaturase (Delta-9 desaturase): Fatty acid desaturase (BN940_11346).
* Palmitoyl-CoA => Palmitoleoyl-CoA. Palmitoyl-CoA + 2 Ferrocytochrome b5 + Oxygen + 2 H+ <=> Palmitoleoyl-CoA + 2 Ferricytochrome b5 + 2 H2O (R12173, EC 1.14.19.1). Catalysed by stearoyl-CoA desaturase (Delta-9 desaturase): Fatty acid desaturase.

This pathway is Biosynthesis of unsaturated fatty acids - Castellaniella defragrans.
KEGG pathway cdn01040
Class: Metabolism > Lipid metabolism
